One subsystem of EMBL GEMs Acholeplasma laidlawii PG 8A, a genome-scale metabolic model of Acholeplasma laidlawii PG 8A: 10 reactions and 9 genes.
The model file names no subsystems; reactions are grouped by the subsystem or pathway that their identifiers have in BiGG, VMH, KEGG or MetaCyc, so a group may be only a fragment of its pathway.

1. Glucose 6-phosphate dehydrogenase, EC 1.1.1.49
   D-Glucose 6-phosphate + Nicotinamide adenine dinucleotide phosphate ⇌ 6-phospho-D-glucono-1,5-lactone + H+ + Nicotinamide adenine dinucleotide phosphate - reduced  (cytosol)
   Genes: WP_012242903.1

2. 6-phosphogluconolactonase, EC 3.1.1.31
   6-phospho-D-glucono-1,5-lactone + H2O → 6-Phospho-D-gluconate + H+  (cytosol)
   Genes: WP_012242197.1

3. Phosphogluconate dehydrogenase, EC 1.1.1.44
   6-Phospho-D-gluconate + Nicotinamide adenine dinucleotide phosphate → CO2 + Nicotinamide adenine dinucleotide phosphate - reduced + D-Ribulose 5-phosphate  (cytosol)
   Genes: WP_012242904.1

4. Ribulose 5-phosphate 3-epimerase, EC 5.1.3.1
   D-Ribulose 5-phosphate ⇌ D-Xylulose 5-phosphate  (cytosol)
   Genes: WP_012242210.1

5. Transketolase, EC 2.2.1.1
   Alpha-D-Ribose 5-phosphate + D-Xylulose 5-phosphate ⇌ Glyceraldehyde 3-phosphate + Sedoheptulose 7-phosphate  (cytosol)
   Genes: WP_012242034.1

6. Transketolase, EC 2.2.1.1
   D-Erythrose 4-phosphate + D-Xylulose 5-phosphate ⇌ D-Fructose 6-phosphate + Glyceraldehyde 3-phosphate  (cytosol)
   Genes: WP_012242034.1

7. Phosphofructokinase (s7p), EC 2.7.1.11
   ATP + Sedoheptulose 7-phosphate → ADP + H+ + Sedoheptulose 1,7-bisphosphate  (cytosol)
   Genes: WP_012243032.1 or WP_012243033.1

8. Sedoheptulose 1,7-bisphosphate D-glyceraldehyde-3-phosphate-lyase, EC 4.1.2.13
   Sedoheptulose 1,7-bisphosphate ⇌ Dihydroxyacetone phosphate + D-Erythrose 4-phosphate  (cytosol)

9. Ribose-5-phosphate isomerase, EC 5.3.1.6
   Alpha-D-Ribose 5-phosphate ⇌ D-Ribulose 5-phosphate  (cytosol)
   Genes: WP_012242162.1

10. Glucose 6 phosphate isomerase, EC 5.3.1.9
   D-Glucose 6-phosphate ⇌ Beta D glucose 6 phosphate  (cytosol)
   Genes: WP_012243281.1

Subsystem: Pentose phosphate pathway